Organism: Arabidopsis halleri
Source: PlantRegMap
Method: promoter motif matches that lie in conserved elements or pass the FunTFBS conservation filter

Targets with a functional binding site (FunTFBS) (351):
Araha.12817s0007, Araha.1610s0003, Araha.1164s0010, Araha.12133s0007, Araha.23435s0004, Araha.10736s0011, Araha.17146s0005, Araha.21275s0003, Araha.2605s0003, Araha.0846s0003, Araha.11010s0004, Araha.6365s0013, Araha.9637s0001, Araha.1578s0024, Araha.7720s0002, Araha.8372s0002, Araha.35397s0001, Araha.28134s0003, Araha.5534s0004, Araha.2296s0006, Araha.9436s0002, Araha.0201s0003, Araha.0310s0007, Araha.1713s0003, Araha.7805s0004,
Araha.28036s0002, Araha.35673s0004, Araha.9474s0010, Araha.2310s0001, Araha.5030s0001, Araha.25299s0013, Araha.9118s0007, Araha.15953s0003, Araha.5499s0005, Araha.0138s0006, Araha.25545s0003, Araha.0391s0001, Araha.28403s0002, Araha.6238s0001, Araha.12857s0004, Araha.19350s0003, Araha.16804s0005, Araha.10159s0001, Araha.7517s0002, Araha.5102s0012, Araha.14397s0002, Araha.12348s0006, Araha.1589s0002, Araha.26667s0007, Araha.41052s0001,
Araha.28287s0001, Araha.11325s0004, Araha.25182s0007, Araha.14511s0001, Araha.10230s0005, Araha.7640s0009, Araha.1192s0003, Araha.6174s0008, Araha.10286s0002, Araha.26713s0005, Araha.1252s0020, Araha.14723s0006, Araha.25545s0001, Araha.1304s0013, Araha.35607s0004, Araha.13651s0009, Araha.33356s0003, Araha.3224s0001, Araha.1062s0009, Araha.0971s0021, Araha.7809s0004, Araha.2687s0010, Araha.18038s0001, Araha.21995s0002, Araha.10136s0003,
Araha.6040s0004, Araha.17470s0003, Araha.18108s0002, Araha.3595s0001, Araha.10914s0016, Araha.42154s0001, Araha.17454s0007, Araha.26667s0004, Araha.12964s0004, Araha.2612s0001, Araha.5954s0002, Araha.0783s0013, Araha.6604s0006, Araha.8674s0022, Araha.2511s0002, Araha.15483s0001, Araha.10976s0016, Araha.3205s0027, Araha.2597s0007, Araha.8269s0006, Araha.13695s0001, Araha.3353s0002, Araha.0391s0012, Araha.7395s0002, Araha.18811s0001,
Araha.7389s0002, Araha.43914s0003, Araha.14499s0005, Araha.12575s0002, Araha.13412s0006, Araha.4309s0017, Araha.12666s0013, Araha.18278s0005, Araha.16775s0001, Araha.24820s0005, Araha.0550s0004, Araha.16647s0007, Araha.17306s0001, Araha.36677s0001, Araha.4378s0012, Araha.19287s0004, Araha.6840s0003, Araha.4425s0030, Araha.0877s0001, Araha.24076s0002, Araha.20468s0010, Araha.14231s0004, Araha.4507s0001, Araha.21010s0011, Araha.12798s0005,
Araha.24506s0008, Araha.7206s0013, Araha.10766s0008, Araha.5787s0003, Araha.8926s0005, Araha.18756s0009, Araha.1304s0011, Araha.4512s0002, Araha.4238s0004, Araha.7513s0016, Araha.2133s0010, Araha.7904s0017, Araha.5787s0002, Araha.1421s0002, Araha.18448s0001, Araha.1705s0001, Araha.3287s0019, Araha.7640s0001, Araha.23747s0003, Araha.1819s0004, Araha.8526s0001, Araha.6872s0009, Araha.9274s0004, Araha.28134s0004, Araha.26860s0001,
Araha.24127s0012, Araha.29531s0010, Araha.0539s0006, Araha.18723s0004, Araha.17073s0001, Araha.6152s0004, Araha.2597s0006, Araha.4092s0009, Araha.4197s0003, Araha.37601s0008, Araha.44914s0003, Araha.2214s0013, Araha.30680s0009, Araha.1329s0004, Araha.7513s0017, Araha.5004s0006, Araha.1956s0005, Araha.1786s0003, Araha.12648s0001, Araha.4538s0015, Araha.5618s0016, Araha.9128s0002, Araha.3034s0013, Araha.25491s0006, Araha.24198s0001,
Araha.12216s0003, Araha.5052s0034, Araha.11756s0203, Araha.7399s0003, Araha.2471s0012, Araha.1589s0005, Araha.1503s0014, Araha.15199s0002, Araha.9074s0001, Araha.3093s0019, Araha.6761s0005, Araha.9617s0009, Araha.0276s0003, Araha.4092s0008, Araha.13672s0014, Araha.30054s0001, Araha.8600s0005, Araha.15705s0007, Araha.9128s0006, Araha.19157s0014, Araha.5821s0012, Araha.12691s0004, Araha.2832s0003, Araha.1578s0035, Araha.6365s0014,
Araha.31158s0004, Araha.18842s0007, Araha.1122s0014, Araha.0299s0003, Araha.21283s0005, Araha.4532s0003, Araha.3284s0017, Araha.8600s0006, Araha.11348s0001, Araha.1435s0009, Araha.14169s0003, Araha.21372s0001, Araha.7809s0005, Araha.25182s0006, Araha.0568s0006, Araha.5020s0002, Araha.0568s0003, Araha.5382s0003, Araha.16647s0006, Araha.5821s0011, Araha.14754s0004, Araha.3286s0001, Araha.18631s0002, Araha.3403s0039, Araha.20468s0011,
Araha.1578s0023, Araha.0403s0003, Araha.9455s0002, Araha.4056s0012, Araha.6196s0001, Araha.0838s0008, Araha.35607s0014, Araha.0297s0011, Araha.11735s0004, Araha.6538s0003, Araha.3271s0002, Araha.3451s0006, Araha.2699s0003, Araha.11097s0012, Araha.34789s0007, Araha.2773s0003, Araha.11551s0015, Araha.0838s0009, Araha.27914s0001, Araha.12210s0014, Araha.17616s0002, Araha.12210s0013, Araha.0281s0005, Araha.3365s0014, Araha.26664s0002,
Araha.4425s0023, Araha.3284s0015, Araha.17962s0002, Araha.13116s0008, Araha.1971s0002, Araha.2769s0012, Araha.1503s0004, Araha.17470s0017, Araha.5366s0017, Araha.12348s0007, Araha.19845s0009, Araha.10369s0003, Araha.7406s0003, Araha.14933s0006, Araha.3417s0001, Araha.5821s0002, Araha.14319s0002, Araha.1602s0010, Araha.2866s0004, Araha.7254s0011, Araha.4820s0023, Araha.32949s0003, Araha.2167s0007, Araha.3212s0009, Araha.6810s0003,
Araha.1906s0017, Araha.1893s0008, Araha.4486s0006, Araha.2549s0003, Araha.5826s0007, Araha.8312s0002, Araha.1006s0004, Araha.11754s0003, Araha.1975s0009, Araha.1643s0001, Araha.24127s0013, Araha.30680s0007, Araha.30828s0002, Araha.26667s0006, Araha.4860s0007, Araha.18293s0002, Araha.1329s0003, Araha.11756s0417, Araha.3974s0017, Araha.9776s0005, Araha.5647s0002, Araha.1787s0001, Araha.32425s0003, Araha.24378s0001, Araha.0539s0005,
Araha.11355s0002, Araha.7955s0013, Araha.7111s0004, Araha.30177s0007, Araha.1905s0002, Araha.57288s0004, Araha.43227s0001, Araha.6213s0007, Araha.11285s0001, Araha.15691s0008, Araha.9570s0014, Araha.13672s0004, Araha.4056s0011, Araha.57496s0002, Araha.8306s0001, Araha.13532s0002, Araha.3975s0017, Araha.18075s0004, Araha.35607s0007, Araha.6424s0013, Araha.0098s0002, Araha.15021s0002, Araha.27649s0002, Araha.39620s0005, Araha.10780s0003,
Araha.4575s0007, Araha.14593s0001, Araha.2152s0033, Araha.18108s0003, Araha.13526s0005, Araha.10230s0004, Araha.1153s0004, Araha.7805s0003, Araha.1602s0009, Araha.9507s0012, Araha.6365s0008, Araha.4790s0002, Araha.33049s0006, Araha.21010s0010, Araha.11551s0016, Araha.8466s0002, Araha.7640s0008, Araha.18004s0003, Araha.3199s0030, Araha.4352s0004, Araha.1421s0006, Araha.4262s0012, Araha.0550s0012, Araha.18842s0008, Araha.18811s0002,
Araha.11451s0009

Targets with a motif in a conserved element (857):
Araha.0009s0003 Araha.0009s0006 Araha.0024s0006 Araha.0028s0009 Araha.0049s0003 Araha.0049s0004 Araha.0091s0019 Araha.0118s0002 Araha.0118s0007 Araha.0138s0003 Araha.0173s0018 Araha.0278s0001 Araha.0297s0005 Araha.0297s0010 Araha.0298s0006 Araha.0299s0011 Araha.0303s0014 Araha.0303s0016 Araha.0306s0004 Araha.0317s0001 Araha.0330s0003 Araha.0330s0013 Araha.0358s0005 Araha.0358s0007 Araha.0368s0012
Araha.0386s0004 Araha.0393s0008 Araha.0396s0002 Araha.0425s0004 Araha.0443s0003 Araha.0482s0006 Araha.0499s0002 Araha.0501s0003 Araha.0501s0004 Araha.0510s0001 Araha.0529s0004 Araha.0529s0005 Araha.0550s0002 Araha.0550s0023 Araha.0550s0039 Araha.0550s0049 Araha.0550s0054 Araha.0602s0011 Araha.0602s0012 Araha.0625s0001 Araha.0626s0013 Araha.0626s0015 Araha.0626s0016 Araha.0642s0003 Araha.0650s0014
Araha.0656s0007 Araha.0665s0002 Araha.0665s0004 Araha.0838s0007 Araha.0850s0003 Araha.0863s0004 Araha.0881s0005 Araha.0881s0006 Araha.0881s0017 Araha.0887s0003 Araha.0889s0002 Araha.0898s0004 Araha.0948s0002 Araha.0971s0006 Araha.0971s0007 Araha.1001s0001 Araha.10037s0004 Araha.1006s0003 Araha.10072s0010 Araha.10079s0001 Araha.10079s0005 Araha.10186s0003 Araha.10220s0003 Araha.10220s0005 Araha.10283s0002
Araha.10294s0007 Araha.10310s0008 Araha.10564s0006 Araha.1057s0004 Araha.10643s0004 Araha.10643s0005 Araha.10643s0014 Araha.10723s0006 Araha.10766s0006 Araha.10766s0007 Araha.10772s0002 Araha.10772s0003 Araha.10781s0001 Araha.10781s0002 Araha.10817s0009 Araha.10835s0005 Araha.1084s0004 Araha.1084s0009 Araha.1084s0036 Araha.1084s0042 Araha.1084s0045 Araha.1084s0048 Araha.10862s0002 Araha.10862s0007 Araha.10872s0002
Araha.1089s0011 Araha.10914s0024 Araha.10973s0016 Araha.1101s0009 Araha.11116s0003 Araha.11116s0004 Araha.11126s0011 Araha.1118s0005 Araha.11209s0004 Araha.11223s0003 Araha.11355s0009 Araha.11372s0011 Araha.11372s0012 Araha.1138s0011 Araha.1138s0012 Araha.1138s0017 Araha.1138s0029 Araha.1138s0030 Araha.11451s0008 Araha.11516s0007 Araha.11523s0005 Araha.11532s0002 Araha.11551s0011 Araha.11754s0001 Araha.11754s0002
Araha.11900s0002 Araha.11909s0001 Araha.11917s0005 Araha.11949s0004 Araha.1197s0005 Araha.12033s0001 Araha.12053s0019 Araha.12073s0006 Araha.12073s0007 Araha.12093s0001 Araha.12103s0005 Araha.12146s0005 Araha.12231s0001 Araha.12240s0002 Araha.12281s0005 Araha.12285s0004 Araha.12285s0009 Araha.12450s0004 Araha.12450s0005 Araha.12450s0006 Araha.12520s0003 Araha.12520s0007 Araha.12520s0008 Araha.12521s0004 Araha.12605s0007
Araha.12605s0014 Araha.12619s0008 Araha.1261s0001 Araha.12632s0018 Araha.12632s0019 Araha.12632s0020 Araha.12661s0003 Araha.12661s0009 Araha.12666s0008 Araha.12666s0011 Araha.12666s0016 Araha.12684s0002 Araha.12732s0022 Araha.12793s0001 Araha.12795s0005 Araha.12795s0011 Araha.12817s0006 Araha.12821s0001 Araha.1283s0006 Araha.12857s0001 Araha.1295s0013 Araha.12970s0005 Araha.12970s0007 Araha.1298s0003 Araha.1298s0018
Araha.1306s0002 Araha.13116s0007 Araha.13135s0003 Araha.13135s0004 Araha.13178s0009 Araha.13178s0011 Araha.13232s0005 Araha.1329s0002 Araha.13360s0006 Araha.13360s0011 Araha.13393s0002 Araha.13428s0005 Araha.13512s0004 Araha.13516s0004 Araha.13516s0007 Araha.13516s0008 Araha.13516s0012 Araha.13521s0005 Araha.13526s0001 Araha.13532s0009 Araha.13660s0003 Araha.13692s0016 Araha.13692s0022 Araha.13692s0024 Araha.1373s0013
Araha.13825s0007 Araha.13825s0008 Araha.13863s0005 Araha.1388s0004 Araha.13924s0004 Araha.13924s0011 Araha.13924s0012 Araha.13924s0014 Araha.13949s0006 Araha.14034s0001 Araha.1407s0001 Araha.1407s0013 Araha.1407s0016 Araha.1407s0033 Araha.1407s0038 Araha.1407s0039 Araha.14169s0012 Araha.14174s0003 Araha.1421s0011 Araha.14227s0013 Araha.14249s0001 Araha.14319s0010 Araha.14387s0012 Araha.14473s0008 Araha.14511s0003
Araha.14540s0005 Araha.1474s0006 Araha.14803s0001 Araha.14803s0004 Araha.1486s0003 Araha.14899s0001 Araha.14948s0001 Araha.1501s0002 Araha.1503s0002 Araha.15091s0002 Araha.15123s0001 Araha.1514s0002 Araha.1514s0007 Araha.15162s0004 Araha.15174s0002 Araha.1523s0008 Araha.1523s0010 Araha.15288s0003 Araha.15352s0006 Araha.15383s0008 Araha.15429s0007 Araha.15429s0008 Araha.15627s0005 Araha.15627s0012 Araha.15627s0025
Araha.15627s0026 Araha.15671s0002 Araha.15695s0006 Araha.15719s0002 Araha.15719s0003 Araha.1578s0017 Araha.15796s0001 Araha.15805s0013 Araha.15831s0003 Araha.15870s0001 Araha.1590s0001 Araha.15933s0001 Araha.15942s0003 Araha.15990s0001 Araha.16057s0002 Araha.16074s0001 Araha.1610s0001 Araha.1610s0002 Araha.1610s0006 Araha.1610s0007 Araha.1610s0010 Araha.1610s0019 Araha.16112s0007 Araha.1612s0008 Araha.1612s0024
Araha.16153s0001 Araha.1615s0009 Araha.1615s0010 Araha.1615s0014 Araha.1615s0016 Araha.1615s0017 Araha.1615s0018 Araha.16261s0016 Araha.16361s0002 Araha.16377s0002 Araha.16400s0009 Araha.16445s0004 Araha.16449s0001 Araha.16452s0001 Araha.16488s0003 Araha.16597s0004 Araha.16775s0003 Araha.16849s0002 Araha.16864s0001 Araha.17006s0010 Araha.17006s0013 Araha.17080s0005 Araha.17146s0003 Araha.17178s0008 Araha.1735s0004
Araha.17406s0004 Araha.17420s0007 Araha.1744s0005 Araha.17452s0003 Araha.17461s0005 Araha.17461s0006 Araha.17470s0007 Araha.17613s0006 Araha.17616s0005 Araha.17616s0008 Araha.17667s0003 Araha.17735s0002 Araha.17825s0001 Araha.17825s0004 Araha.1786s0011 Araha.17897s0002 Araha.17969s0003 Araha.1807s0010 Araha.18319s0004 Araha.1832s0005 Araha.18459s0005 Araha.18459s0021 Araha.18479s0009 Araha.1852s0001 Araha.1853s0011
Araha.1854s0004 Araha.18637s0004 Araha.18658s0002 Araha.18703s0005 Araha.18703s0006 Araha.18723s0002 Araha.18756s0013 Araha.18842s0001 Araha.18846s0003 Araha.18890s0002 Araha.18939s0004 Araha.18939s0005 Araha.18948s0001 Araha.18948s0008 Araha.18948s0009 Araha.18996s0001 Araha.19000s0004 Araha.1906s0009 Araha.1911s0001 Araha.19157s0003 Araha.19286s0001 Araha.19350s0010 Araha.19415s0002 Araha.19449s0003 Araha.1946s0003
Araha.19508s0003 Araha.1971s0012 Araha.19790s0001 Araha.19845s0004 Araha.19845s0011 Araha.19997s0004 Araha.20049s0002 Araha.20405s0001 Araha.20436s0006 Araha.2044s0001 Araha.20468s0006 Araha.20468s0009 Araha.2050s0006 Araha.2050s0012 Araha.2056s0002 Araha.2056s0006 Araha.20713s0001 Araha.20713s0002 Araha.20719s0001 Araha.20765s0003 Araha.20765s0004 Araha.20765s0006 Araha.2099s0005 Araha.2099s0007 Araha.21010s0004
Araha.2109s0001 Araha.21152s0001 Araha.21176s0004 Araha.21176s0006 Araha.2119s0020 Araha.21235s0003 Araha.21241s0002 Araha.2152s0013 Araha.21552s0003 Araha.21615s0001 Araha.21617s0003 Araha.21679s0002 Araha.21828s0008 Araha.2192s0004 Araha.2210s0010 Araha.2214s0012 Araha.22229s0001 Araha.22229s0004 Araha.22300s0003 Araha.22349s0002 Araha.2258s0009 Araha.2258s0011 Araha.2258s0023 Araha.22702s0002 Araha.2287s0005
Araha.2296s0012 Araha.22999s0005 Araha.22999s0006 Araha.23046s0001 Araha.23100s0001 Araha.23208s0012 Araha.2321s0001 Araha.23250s0006 Araha.23368s0007 Araha.23444s0012 Araha.23444s0015 Araha.2363s0004 Araha.23752s0006 Araha.2389s0016 Araha.2389s0019 Araha.2389s0023 Araha.24071s0001 Araha.2407s0003 Araha.24158s0005 Araha.2415s0007 Araha.2452s0001 Araha.2459s0008 Araha.24635s0005 Araha.24635s0006 Araha.24682s0002
Araha.24682s0003 Araha.2474s0030 Araha.24841s0002 Araha.24867s0004 Araha.24922s0001 Araha.24952s0004 Araha.24955s0004 Araha.2506s0017 Araha.25089s0008 Araha.25182s0003 Araha.25214s0003 Araha.25336s0001 Araha.2541s0006 Araha.2546s0001 Araha.2549s0010 Araha.2561s0006 Araha.2561s0016 Araha.2561s0017 Araha.25676s0018 Araha.25874s0001 Araha.25874s0012 Araha.2592s0004 Araha.2594s0001 Araha.25971s0005 Araha.2597s0019
Araha.2615s0002 Araha.26360s0002 Araha.26365s0006 Araha.2637s0023 Araha.26432s0002 Araha.2660s0003 Araha.26867s0001 Araha.2699s0004 Araha.2699s0018 Araha.2699s0022 Araha.27115s0002 Araha.2717s0002 Araha.2719s0001 Araha.2719s0005 Araha.2722s0016 Araha.27235s0005 Araha.27301s0001 Araha.27467s0001 Araha.27544s0002 Araha.27544s0003 Araha.27592s0003 Araha.2771s0006 Araha.2773s0002 Araha.2773s0013 Araha.2773s0024
Araha.2773s0025 Araha.2773s0030 Araha.2773s0031 Araha.2779s0002 Araha.27834s0002 Araha.27877s0001 Araha.2788s0003 Araha.28036s0001 Araha.28036s0003 Araha.2816s0006 Araha.2816s0007 Araha.28272s0003 Araha.28394s0001 Araha.28413s0001 Araha.28487s0006 Araha.2867s0011 Araha.2878s0025 Araha.28810s0001 Araha.2888s0001 Araha.29284s0008 Araha.29475s0004 Araha.29529s0002 Araha.2991s0011 Araha.3012s0001 Araha.30133s0004
Araha.3015s0004 Araha.3015s0005 Araha.30213s0001 Araha.30213s0005 Araha.30213s0006 Araha.3034s0026 Araha.3034s0041 Araha.3055s0004 Araha.3055s0005 Araha.3067s0002 Araha.30680s0001 Araha.30867s0004 Araha.30893s0003 Araha.30893s0007 Araha.30893s0009 Araha.3091s0008 Araha.3093s0003 Araha.3093s0006 Araha.3093s0010 Araha.3093s0028 Araha.3105s0032 Araha.3112s0002 Araha.31166s0002 Araha.31279s0006 Araha.31314s0002
Araha.3134s0013 Araha.3147s0007 Araha.3147s0013 Araha.3152s0006 Araha.3152s0011 Araha.31929s0002 Araha.3199s0020 Araha.3202s0015 Araha.3205s0020 Araha.3205s0021 Araha.3224s0006 Araha.32369s0004 Araha.3248s0002 Araha.32599s0003 Araha.32804s0004 Araha.3284s0004 Araha.3287s0001 Araha.3287s0008 Araha.32978s0003 Araha.32978s0004 Araha.33049s0011 Araha.33356s0004 Araha.3353s0001 Araha.3353s0005 Araha.3353s0006
Araha.3390s0006 Araha.33985s0004 Araha.33985s0006 Araha.33986s0003 Araha.3403s0010 Araha.3403s0011 Araha.3403s0016 Araha.34438s0005 Araha.34476s0001 Araha.34496s0003 Araha.34496s0004 Araha.3449s0002 Araha.3451s0016 Araha.3451s0020 Araha.3451s0021 Araha.3455s0007 Araha.3455s0011 Araha.34789s0005 Araha.34834s0004 Araha.3515s0002 Araha.3539s0003 Araha.3539s0012 Araha.3539s0013 Araha.35465s0001 Araha.3556s0001
Araha.35607s0006 Araha.35795s0002 Araha.35929s0002 Araha.3597s0021 Araha.36143s0003 Araha.3626s0006 Araha.36719s0001 Araha.3702s0003 Araha.3702s0008 Araha.3726s0003 Araha.3774s0007 Araha.37986s0002 Araha.3802s0003 Araha.3845s0001 Araha.38479s0002 Araha.38519s0001 Araha.3859s0001 Araha.38602s0001 Araha.38650s0002 Araha.38658s0003 Araha.39079s0006 Araha.39182s0002 Araha.39182s0003 Araha.3931s0001 Araha.3931s0005
Araha.3931s0007 Araha.3931s0008 Araha.3950s0005 Araha.39620s0002 Araha.3974s0003 Araha.3974s0004 Araha.3974s0019 Araha.3975s0016 Araha.40035s0003 Araha.40216s0002 Araha.4024s0010 Araha.40357s0004 Araha.40718s0001 Araha.4080s0005 Araha.4092s0019 Araha.4197s0002 Araha.4197s0012 Araha.42136s0002 Araha.42136s0003 Araha.4229s0015 Araha.4229s0019 Araha.4235s0024 Araha.4249s0003 Araha.4249s0005 Araha.4249s0012
Araha.42531s0005 Araha.4260s0003 Araha.4260s0006 Araha.4280s0001 Araha.4280s0002 Araha.42842s0004 Araha.4300s0005 Araha.4309s0007 Araha.43717s0004 Araha.43843s0001 Araha.4425s0005 Araha.4425s0007 Araha.4425s0012 Araha.4425s0020 Araha.4425s0029 Araha.4430s0002 Araha.4433s0002 Araha.4449s0003 Araha.44846s0002 Araha.4486s0004 Araha.4486s0005 Araha.4496s0004 Araha.4507s0015 Araha.4531s0020 Araha.4531s0026
Araha.4538s0012 Araha.4647s0006 Araha.4703s0001 Araha.4706s0014 Araha.4706s0015 Araha.4706s0025 Araha.47494s0003 Araha.4765s0008 Araha.47708s0006 Araha.4820s0020 Araha.4820s0024 Araha.4834s0002 Araha.4847s0002 Araha.48500s0003 Araha.48675s0010 Araha.48675s0012 Araha.49082s0001 Araha.4956s0004 Araha.5000s0003 Araha.5002s0005 Araha.5004s0011 Araha.5004s0012 Araha.5004s0017 Araha.5006s0027 Araha.5008s0004
Araha.5052s0008 Araha.5052s0011 Araha.5052s0039 Araha.5099s0004 Araha.5101s0011 Araha.5102s0008 Araha.5127s0001 Araha.5144s0002 Araha.5150s0008 Araha.5184s0004 Araha.51984s0004 Araha.5198s0001 Araha.5203s0005 Araha.52435s0002 Araha.52512s0003 Araha.5354s0002 Araha.5406s0004 Araha.5485s0014 Araha.5509s0005 Araha.5556s0001 Araha.5636s0006 Araha.5644s0010 Araha.5658s0002 Araha.5658s0007 Araha.5675s0002
Araha.5715s0012 Araha.5715s0020 Araha.5748s0001 Araha.5777s0008 Araha.57891s0003 Araha.5856s0002 Araha.5856s0005 Araha.5900s0002 Araha.5904s0001 Araha.5929s0004 Araha.5953s0004 Araha.5983s0001 Araha.5988s0001 Araha.6003s0001 Araha.6022s0001 Araha.60507s0005 Araha.6095s0002 Araha.6098s0004 Araha.6102s0004 Araha.61158s0003 Araha.61158s0004 Araha.6115s0002 Araha.6120s0002 Araha.6120s0007 Araha.6174s0003
Araha.6174s0017 Araha.6174s0031 Araha.6226s0004 Araha.6236s0009 Araha.6236s0015 Araha.6262s0010 Araha.6334s0002 Araha.6343s0013 Araha.6352s0001 Araha.6353s0008 Araha.6366s0003 Araha.6366s0004 Araha.6418s0002 Araha.6424s0005 Araha.6429s0003 Araha.6467s0017 Araha.6499s0001 Araha.6499s0002 Araha.6502s0004 Araha.6542s0008 Araha.6556s0006 Araha.6556s0008 Araha.6678s0007 Araha.6678s0008 Araha.6699s0007
Araha.6726s0003 Araha.6740s0008 Araha.6751s0001 Araha.6774s0002 Araha.6793s0007 Araha.6808s0001 Araha.6834s0001 Araha.6834s0003 Araha.6837s0001 Araha.6840s0004 Araha.6859s0003 Araha.6872s0008 Araha.6997s0003 Araha.6997s0006 Araha.6997s0007 Araha.6997s0008 Araha.7020s0002 Araha.7037s0002 Araha.7037s0003 Araha.7055s0003 Araha.7188s0009 Araha.7206s0010 Araha.7206s0011 Araha.7206s0012 Araha.7206s0016
Araha.7406s0008 Araha.7496s0001 Araha.7505s0006 Araha.7517s0014 Araha.7551s0008 Araha.7551s0009 Araha.7562s0001 Araha.7612s0009 Araha.7624s0002 Araha.7683s0007 Araha.7683s0008 Araha.7743s0004 Araha.7767s0013 Araha.7767s0017 Araha.7837s0024 Araha.7846s0007 Araha.7900s0003 Araha.7900s0006 Araha.7902s0003 Araha.7904s0009 Araha.7904s0018 Araha.7955s0014 Araha.7989s0006 Araha.7999s0001 Araha.7999s0005
Araha.8004s0001 Araha.8008s0004 Araha.8008s0006 Araha.8063s0002 Araha.8162s0003 Araha.8175s0016 Araha.8237s0002 Araha.8306s0002 Araha.8375s0005 Araha.8378s0011 Araha.8400s0003 Araha.8400s0005 Araha.8409s0006 Araha.8409s0011 Araha.8488s0005 Araha.8490s0010 Araha.8490s0011 Araha.8578s0002 Araha.8578s0004 Araha.8636s0002 Araha.8671s0008 Araha.8689s0017 Araha.8705s0006 Araha.8729s0004 Araha.8755s0004
Araha.8755s0009 Araha.8755s0010 Araha.8819s0018 Araha.8824s0001 Araha.8824s0002 Araha.8902s0001 Araha.8902s0003 Araha.8947s0001 Araha.8967s0004 Araha.8989s0003 Araha.9087s0007 Araha.9087s0012 Araha.9182s0007 Araha.9182s0012 Araha.9361s0003 Araha.9375s0006 Araha.9375s0008 Araha.9462s0007 Araha.9544s0002 Araha.9570s0015 Araha.9576s0001 Araha.9589s0002 Araha.9617s0002 Araha.9679s0001 Araha.9736s0002
Araha.9740s0001 Araha.9740s0002 Araha.9764s0004 Araha.9810s0004 Araha.9836s0003 Araha.9852s0004 Araha.9950s0006

Regulon: Araha.1197s0011 targets
